# Taurine and hypotaurine metabolism - Psychromicrobium lacuslunae
KEGG pathway ari00430
Organism: Psychromicrobium lacuslunae (Prokaryotes > Bacteria > Actinomycetota > Psychromicrobium)
Projected from a reference pathway through KEGG orthologs, so not all of it need apply to this organism.
Class: Metabolism > Metabolism of other amino acids

Phosphate acetyltransferase-acetate kinase pathway, acetyl-CoA => acetate (module M00579, complete in this genome)
1. Acetyl-CoA <=> Acetyl phosphate. Acetyl-CoA + Orthophosphate <=> CoA + Acetyl phosphate (R00230, EC 2.3.1.8). Catalysed by phosphate acetyltransferase: UM93_10925.
2. Acetyl phosphate <=> Acetate. ATP + Acetate <=> ADP + Acetyl phosphate (R00315, EC 2.7.2.1). Catalysed by acetate kinase: UM93_10920.

Further reactions
2-Oxoglutarate + Taurine => L-Glutamate + Sulfoacetaldehyde. Taurine + 2-Oxoglutarate <=> Sulfoacetaldehyde + L-Glutamate (R01684, EC 2.6.1.55). Catalysed by taurine---2-oxoglutarate transaminase: UM93_00740.
L-Glutamate => 2-Oxoglutarate. L-Glutamate + NAD+ + H2O <=> 2-Oxoglutarate + Ammonia + NADH + H+ (R00243, EC 1.4.1.2). Catalysed by glutamate dehydrogenase: UM93_07705.
Taurine => 5-L-Glutamyl-taurine. (5-L-Glutamyl)-peptide + Taurine <=> Peptide + 5-L-Glutamyl-taurine (R01687, EC 2.3.2.2). Catalysed by gamma-glutamyltranspeptidase / glutathione hydrolase: UM93_12825.
L-Alanine <=> Pyruvate. L-Alanine + NAD+ + H2O <=> Pyruvate + Ammonia + NADH + H+ (R00396, EC 1.4.1.1). Catalysed by alanine dehydrogenase: UM93_12225.

Modules complete in this genome
Phosphate acetyltransferase-acetate kinase pathway, acetyl-CoA => acetate (M00579)
